Pathway: Linoleic acid metabolism - Tarenaya hassleriana (spider flower)
KEGG pathway thj00591
Organism: Tarenaya hassleriana (spider flower) (Eukaryotes > Plants > Eudicots > Caper family)
Derived from the reference map by orthology, which does not show that the pathway is active here.
Class: Metabolism > Lipid metabolism

[Reactions]
- Phosphatidylcholine => Linoleate. Phosphatidylcholine + H2O <=> 1-Acyl-sn-glycero-3-phosphocholine + Linoleate (R07064, EC 3.1.1.4). Catalysed by secretory phospholipase A2: 104808905, 104815321; TAG lipase / steryl ester hydrolase / phospholipase A2 / LPA acyltransferase: 104803282, 104823215.
- Linoleate => (9Z,11E)-(13S)-13-Hydroperoxyoctadeca-9,11-dienoic acid. Linoleate + Oxygen <=> (9Z,11E)-(13S)-13-Hydroperoxyoctadeca-9,11-dienoic acid (R03626, EC 1.13.11.12). Catalysed by lipoxygenase: 104808056, 104808057, 104807897, 104807899, 104814043, 104812216.
- Linoleate => 9(S)-HPODE. Linoleate + Oxygen <=> 9(S)-HPODE (R07057, EC 1.13.11.58). Catalysed by linoleate 9S-lipoxygenase: 104801865, 104806939, 104820855, 104825976, 104823730.
